Oxalate degradation in Caballeronia glebae

Class: Metabolic intermediate degradation. Proteins placed by automatic annotation (unreviewed entries).

Sub-pathway: CO(2) and formate from oxalate
Step 1 of 2: formyl-CoA transferase (EC 2.8.3.16). Genes: frc (AWB82_00050, A0A157Z0Q5), frc (AWB82_06055, A0A158D0I4)
  formyl-CoA + oxalate = oxalyl-CoA + formate [RHEA:16545]
